Organism: Grosmannia clavigera kw1407. Proteins placed by automatic annotation (unreviewed entries).

Sub-pathway: L-ornithine and urea from L-arginine
Step 1 of 1: arginase (EC 3.5.3.1). Genes: CMQ_5412 (F0XG38)
  L-arginine + H2O = urea + L-ornithine [RHEA:20569]

Pathway: urea cycle (nitrogen metabolism) in Grosmannia clavigera kw1407.
